Coenzyme metabolism > molybdenum cofactor biosynthesis > modification
Cucumis sativus, MapMan bin assignment (MapMan store resource 536)

Identifier: 7.1.4
Parent bin: Coenzyme metabolism > molybdenum cofactor biosynthesis
Child terms with annotated genes: Coenzyme metabolism > molybdenum cofactor biosynthesis > modification > molybdopterin sulfurase (ABA3) (1)

Coenzyme metabolism > molybdenum cofactor biosynthesis > modification > molybdopterin sulfurase (ABA3) (1):
- csav3_6g013680
